L-proline degradation into L-glutamate in Synchytrium microbalum

Class: Amino-acid degradation. Proteins placed by automatic annotation (unreviewed entries).

Sub-pathway: L-glutamate from L-proline
Step 2 of 2: L-glutamate gamma-semialdehyde dehydrogenase (EC 1.2.1.88). Genes: PUT2 (SmJEL517_g03041, A0A507CA55)
  L-glutamate 5-semialdehyde + NAD(+) + H2O = L-glutamate + NADH + 2 H(+) [RHEA:30235]
